Clusters of the STRING functional association network
Organism: Oryza barthii

Helical region found in SNAREs, and Secretory granule: A0A0D3F4N4, A0A0D3F4S3, A0A0D3F5X4, A0A0D3FCG1, A0A0D3FFC9, A0A0D3FNS1, A0A0D3FTF8, A0A0D3GCG9, A0A0D3GDA4, A0A0D3GP63, A0A0D3GRV8, A0A0D3GT53
Secretory granule, and NPSN/SNAP25-like, N-terminal SNARE domain: A0A0D3F4N4, A0A0D3F4S3, A0A0D3FCG1, A0A0D3FFC9, A0A0D3GCG9, A0A0D3GDA4
Retrograde transport at the Trans-Golgi-Network, and Protein localization to Golgi apparatus: A0A0D3ES89, A0A0D3EUQ0, A0A0D3EXL1, A0A0D3F4U0, A0A0D3FBC7, A0A0D3FFP3, A0A0D3FJD7, A0A0D3FJV4, A0A0D3FNT4, A0A0D3FRD5, A0A0D3FT24, A0A0D3G702, A0A0D3GAQ6, A0A0D3GIP9, A0A0D3GJR2, A0A0D3GNN9, A0A0D3GRR0, A0A0D3GTN5, A0A0D3H0X9, A0A0D3H313, A0A0D3HEY9, A0A0D3HG94, A0A0D3HRP0, A0A0D3HVC8
Retrograde transport at the Trans-Golgi-Network, and EARP complex: A0A0D3EUQ0, A0A0D3EXL1, A0A0D3F4U0, A0A0D3FFP3, A0A0D3FJV4, A0A0D3FNT4, A0A0D3FRD5, A0A0D3FT24, A0A0D3G702, A0A0D3GAQ6, A0A0D3GJR2, A0A0D3GRR0, A0A0D3H0X9, A0A0D3H313, A0A0D3HEY9, A0A0D3HG94, A0A0D3HRP0, A0A0D3HVC8
Golgi transport complex, and Vps52: A0A0D3EUQ0, A0A0D3F4U0, A0A0D3FFP3, A0A0D3FJV4, A0A0D3FRD5, A0A0D3G702, A0A0D3GJR2, A0A0D3GRR0, A0A0D3H0X9, A0A0D3HRP0, A0A0D3HVC8
Golgi transport complex: A0A0D3EUQ0, A0A0D3F4U0, A0A0D3FFP3, A0A0D3FRD5, A0A0D3GJR2, A0A0D3H0X9
GARP complex: A0A0D3EXL1, A0A0D3FNT4, A0A0D3FT24, A0A0D3HEY9, A0A0D3HG94
Mixed, incl. COPI-coated vesicle membrane, and Regulation of ARF protein signal transduction: A0A0D3EM33, A0A0D3EMH3, A0A0D3EVD4, A0A0D3EVW5, A0A0D3EW09, A0A0D3F1X4, A0A0D3F2A3, A0A0D3F4A8, A0A0D3F4H9, A0A0D3F6M0, A0A0D3F9A7, A0A0D3FFQ8, A0A0D3FG66, A0A0D3FI12, A0A0D3FJ28, A0A0D3FL95, A0A0D3FM54, A0A0D3FN03, A0A0D3FN57, A0A0D3FNY7, A0A0D3FS08, A0A0D3FUW9, A0A0D3G085, A0A0D3G0V5, A0A0D3G5V4, A0A0D3G6A8, A0A0D3G8M4, A0A0D3G975, A0A0D3GA19, A0A0D3GCQ5, A0A0D3GIR9, A0A0D3GNE8, A0A0D3GNP0, A0A0D3GNQ1, A0A0D3GNR1, A0A0D3GNR2, A0A0D3GSH1, A0A0D3GTW8, A0A0D3GXZ0, A0A0D3GZJ1, A0A0D3H185, A0A0D3H2J3, A0A0D3H2W5, A0A0D3H3T1, A0A0D3H7L3, A0A0D3H8Q1, A0A0D3H9D0, A0A0D3HH20, A0A0D3HIT6, A0A0D3HJI5, A0A0D3HJJ2, A0A0D3HJK0, A0A0D3HJK1, A0A0D3HLD3, A0A0D3HLR4
COPI-coated vesicle membrane, and emp24/gp25L/p24 family/GOLD: A0A0D3EM33, A0A0D3EMH3, A0A0D3EVD4, A0A0D3EVW5, A0A0D3EW09, A0A0D3F2A3, A0A0D3F4A8, A0A0D3F9A7, A0A0D3FFQ8, A0A0D3FI12, A0A0D3FJ28, A0A0D3FL95, A0A0D3FM54, A0A0D3FN03, A0A0D3FN57, A0A0D3FNY7, A0A0D3FUW9, A0A0D3G085, A0A0D3G0V5, A0A0D3G5V4, A0A0D3G6A8, A0A0D3G8M4, A0A0D3G975, A0A0D3GA19, A0A0D3GCQ5, A0A0D3GNE8, A0A0D3GNR1, A0A0D3GTW8, A0A0D3GXZ0, A0A0D3GZJ1, A0A0D3H185, A0A0D3H2J3, A0A0D3H2W5, A0A0D3H3T1, A0A0D3H7L3, A0A0D3H8Q1, A0A0D3H9D0, A0A0D3HH20, A0A0D3HIT6, A0A0D3HJI5, A0A0D3HJJ2, A0A0D3HJK0, A0A0D3HJK1, A0A0D3HLD3, A0A0D3HLR4
COPI-coated vesicle membrane, and emp24/gp25L/p24 family/GOLD: A0A0D3EMH3, A0A0D3EVW5, A0A0D3EW09, A0A0D3F2A3, A0A0D3F4A8, A0A0D3F9A7, A0A0D3FFQ8, A0A0D3FI12, A0A0D3FJ28, A0A0D3FL95, A0A0D3FM54, A0A0D3FN57, A0A0D3FNY7, A0A0D3FUW9, A0A0D3G085, A0A0D3G0V5, A0A0D3G5V4, A0A0D3G6A8, A0A0D3G8M4, A0A0D3G975, A0A0D3GA19, A0A0D3GCQ5, A0A0D3GNE8, A0A0D3GTW8, A0A0D3GXZ0, A0A0D3GZJ1, A0A0D3H185, A0A0D3H2J3, A0A0D3H2W5, A0A0D3H3T1, A0A0D3H7L3, A0A0D3H8Q1, A0A0D3H9D0, A0A0D3HIT6, A0A0D3HJI5, A0A0D3HJJ2, A0A0D3HJK0, A0A0D3HJK1, A0A0D3HLD3, A0A0D3HLR4
COPI-coated vesicle membrane, and emp24/gp25L/p24 family/GOLD: A0A0D3EMH3, A0A0D3EVW5, A0A0D3EW09, A0A0D3F2A3, A0A0D3F4A8, A0A0D3FFQ8, A0A0D3FI12, A0A0D3FJ28, A0A0D3FL95, A0A0D3FN57, A0A0D3FNY7, A0A0D3FUW9, A0A0D3G085, A0A0D3G0V5, A0A0D3G5V4, A0A0D3G8M4, A0A0D3GA19, A0A0D3GCQ5, A0A0D3GNE8, A0A0D3GTW8, A0A0D3GXZ0, A0A0D3GZJ1, A0A0D3H185, A0A0D3H2J3, A0A0D3H2W5, A0A0D3H3T1, A0A0D3H7L3, A0A0D3H8Q1, A0A0D3HIT6, A0A0D3HJI5, A0A0D3HJJ2, A0A0D3HJK0, A0A0D3HJK1, A0A0D3HLD3, A0A0D3HLR4
COPI-coated vesicle membrane, and emp24/gp25L/p24 family/GOLD: A0A0D3EMH3, A0A0D3EVW5, A0A0D3EW09, A0A0D3F2A3, A0A0D3F4A8, A0A0D3FFQ8, A0A0D3FI12, A0A0D3FJ28, A0A0D3FN57, A0A0D3FNY7, A0A0D3G085, A0A0D3G0V5, A0A0D3G5V4, A0A0D3G8M4, A0A0D3GA19, A0A0D3GCQ5, A0A0D3GNE8, A0A0D3GTW8, A0A0D3GZJ1, A0A0D3H185, A0A0D3H2J3, A0A0D3H2W5, A0A0D3H3T1, A0A0D3H7L3, A0A0D3H8Q1, A0A0D3HIT6, A0A0D3HJI5, A0A0D3HJJ2, A0A0D3HJK0, A0A0D3HJK1
COPI-coated vesicle membrane: A0A0D3EMH3, A0A0D3EVW5, A0A0D3EW09, A0A0D3F2A3, A0A0D3F4A8, A0A0D3FFQ8, A0A0D3FN57, A0A0D3FNY7, A0A0D3G085, A0A0D3G0V5, A0A0D3G5V4, A0A0D3G8M4, A0A0D3GCQ5, A0A0D3GNE8, A0A0D3GTW8, A0A0D3GZJ1, A0A0D3H185, A0A0D3H3T1, A0A0D3H7L3, A0A0D3HIT6, A0A0D3HJI5, A0A0D3HJJ2, A0A0D3HJK0, A0A0D3HJK1
COPI-coated vesicle membrane: A0A0D3EMH3, A0A0D3EVW5, A0A0D3EW09, A0A0D3F2A3, A0A0D3F4A8, A0A0D3FFQ8, A0A0D3FN57, A0A0D3G085, A0A0D3G0V5, A0A0D3G5V4, A0A0D3G8M4, A0A0D3GCQ5, A0A0D3GNE8, A0A0D3GZJ1, A0A0D3H3T1, A0A0D3HIT6, A0A0D3HJI5, A0A0D3HJJ2, A0A0D3HJK1
COPI-coated vesicle membrane: A0A0D3EMH3, A0A0D3EVW5, A0A0D3F4A8, A0A0D3FFQ8, A0A0D3FN57, A0A0D3G085, A0A0D3G0V5, A0A0D3G8M4, A0A0D3GNE8, A0A0D3GZJ1, A0A0D3H3T1, A0A0D3HIT6, A0A0D3HJJ2, A0A0D3HJK1
COPI-coated vesicle membrane: A0A0D3EVW5, A0A0D3FFQ8, A0A0D3G0V5, A0A0D3H3T1, A0A0D3HIT6
COPI vesicle coat: A0A0D3EMH3, A0A0D3FN57, A0A0D3G085, A0A0D3GNE8, A0A0D3GZJ1
Sec7 domain: A0A0D3F4H9, A0A0D3FG66, A0A0D3GIR9, A0A0D3GNQ1, A0A0D3GSH1
ArfGAP domain superfamily, and ADP-ribosylation factor-like protein 8A/8B: A0A0D3EYQ0, A0A0D3F7Y3, A0A0D3FEF6, A0A0D3FF31, A0A0D3FGW5, A0A0D3FGW6, A0A0D3FRI3, A0A0D3G721, A0A0D3GAV3, A0A0D3GSG1, A0A0D3H2N0, A0A0D3H8S1, A0A0D3HGW6
ArfGAP domain superfamily: A0A0D3EYQ0, A0A0D3F7Y3, A0A0D3FGW5, A0A0D3FGW6, A0A0D3FRI3, A0A0D3G721, A0A0D3H2N0, A0A0D3HGW6
COPII-mediated vesicle transport, and Detection of gravity: A0A0D3ELV4, A0A0D3EN63, A0A0D3ENC8, A0A0D3EPI1, A0A0D3ET48, A0A0D3EZJ7, A0A0D3F085, A0A0D3F097, A0A0D3F0A5, A0A0D3F0A6, A0A0D3F0P5, A0A0D3F689, A0A0D3F7K3, A0A0D3F9G4, A0A0D3F9N5, A0A0D3FAY2, A0A0D3FJK2, A0A0D3FNW7, A0A0D3FPY2, A0A0D3FQ91, A0A0D3FS68, A0A0D3FUF5, A0A0D3FVM9, A0A0D3FW92, A0A0D3FXL7, A0A0D3FXN4, A0A0D3G880, A0A0D3GBU7, A0A0D3GCH6, A0A0D3GCX0, A0A0D3GE33, A0A0D3GEF3, A0A0D3GIE5, A0A0D3GN55, A0A0D3GPQ6, A0A0D3GPW8, A0A0D3GQJ8, A0A0D3GUH7, A0A0D3GVN6, A0A0D3GZL9, A0A0D3H1B4, A0A0D3H413, A0A0D3H7R9, A0A0D3H9I6, A0A0D3HF96, A0A0D3HLA0, A0A0D3HLU4, A0A0D3HNX7, A0A0D3HTY3, A0A0D3HUU7, A0A0D3HVJ8, A0A0D3HVP0
Endoplasmic reticulum exit site, and Guanine nucleotide-exchange factor Sec12-like: A0A0D3ELV4, A0A0D3EN63, A0A0D3ENC8, A0A0D3EZJ7, A0A0D3F085, A0A0D3F097, A0A0D3F0A5, A0A0D3F0A6, A0A0D3F9G4, A0A0D3FNW7, A0A0D3FQ91, A0A0D3FS68, A0A0D3FUF5, A0A0D3FVM9, A0A0D3G880, A0A0D3GBU7, A0A0D3GEF3, A0A0D3GN55, A0A0D3GPW8, A0A0D3GUH7, A0A0D3GVN6, A0A0D3GZL9, A0A0D3H1B4, A0A0D3H7R9, A0A0D3HLA0, A0A0D3HLU4, A0A0D3HNX7, A0A0D3HTY3, A0A0D3HVP0
Endoplasmic reticulum exit site: A0A0D3EN63, A0A0D3ENC8, A0A0D3EZJ7, A0A0D3F085, A0A0D3F097, A0A0D3F0A5, A0A0D3F0A6, A0A0D3FNW7, A0A0D3FS68, A0A0D3FUF5, A0A0D3FVM9, A0A0D3G880, A0A0D3GBU7, A0A0D3GEF3, A0A0D3GPW8, A0A0D3GUH7, A0A0D3GVN6, A0A0D3GZL9, A0A0D3H1B4, A0A0D3H7R9, A0A0D3HLA0, A0A0D3HLU4, A0A0D3HTY3, A0A0D3HVP0
Endoplasmic reticulum exit site: A0A0D3EN63, A0A0D3ENC8, A0A0D3EZJ7, A0A0D3F097, A0A0D3F0A5, A0A0D3F0A6, A0A0D3FNW7, A0A0D3FS68, A0A0D3FUF5, A0A0D3FVM9, A0A0D3G880, A0A0D3GBU7, A0A0D3GUH7, A0A0D3H1B4, A0A0D3H7R9, A0A0D3HLA0, A0A0D3HLU4, A0A0D3HTY3, A0A0D3HVP0
COPII-coated vesicle cargo loading: A0A0D3EZJ7, A0A0D3F0A5, A0A0D3FNW7, A0A0D3FS68, A0A0D3G880, A0A0D3GBU7, A0A0D3GUH7, A0A0D3H1B4, A0A0D3H7R9, A0A0D3HLA0, A0A0D3HLU4, A0A0D3HTY3
Sec23/Sec24 beta-sandwich: A0A0D3FS68, A0A0D3GBU7, A0A0D3H7R9, A0A0D3HLA0, A0A0D3HLU4
Sec23/Sec24 helical domain: A0A0D3EZJ7, A0A0D3FNW7, A0A0D3G880, A0A0D3H1B4, A0A0D3HTY3
Guanine nucleotide-exchange factor Sec12-like, and Small GTPase superfamily, SAR1-type: A0A0D3ELV4, A0A0D3F9G4, A0A0D3FQ91, A0A0D3GN55, A0A0D3HNX7
TRAPP complex: A0A0D3EPI1, A0A0D3ET48, A0A0D3F689, A0A0D3F7K3, A0A0D3F9N5, A0A0D3FJK2, A0A0D3FPY2, A0A0D3FXL7, A0A0D3FXN4, A0A0D3GCX0, A0A0D3GPQ6, A0A0D3GQJ8, A0A0D3H413, A0A0D3H9I6, A0A0D3HF96, A0A0D3HVJ8
TRAPP complex: A0A0D3EPI1, A0A0D3ET48, A0A0D3F689, A0A0D3F9N5, A0A0D3FJK2, A0A0D3FPY2, A0A0D3FXL7, A0A0D3H9I6, A0A0D3HF96, A0A0D3HVJ8
TRAPPIII protein complex, and Sybindin-like family: A0A0D3EPI1, A0A0D3ET48, A0A0D3F9N5, A0A0D3FPY2, A0A0D3H9I6
Leucine rich repeat N-terminal domain, and Malectin domain: A0A0D3EJL8, A0A0D3EQX6, A0A0D3ER28, A0A0D3EVI5, A0A0D3EVJ7, A0A0D3EVM0, A0A0D3F0U9, A0A0D3F0V2, A0A0D3F1F3, A0A0D3F2L4, A0A0D3FA07, A0A0D3FEP4, A0A0D3FI43, A0A0D3FI65, A0A0D3FJH3, A0A0D3FP93, A0A0D3FPM8, A0A0D3G0C0, A0A0D3G0Z5, A0A0D3G553, A0A0D3G574, A0A0D3G5S5, A0A0D3G8Z5, A0A0D3G903, A0A0D3G912, A0A0D3G947, A0A0D3GBN8, A0A0D3GDL9, A0A0D3GDM1, A0A0D3GHT6, A0A0D3GI65, A0A0D3GIZ8, A0A0D3GJI8, A0A0D3GK77, A0A0D3GM09, A0A0D3GMD4, A0A0D3GMP9, A0A0D3GNN4, A0A0D3GQR3, A0A0D3GT81, A0A0D3GTK5, A0A0D3GV07, A0A0D3GXB0, A0A0D3GZ93, A0A0D3H0S6, A0A0D3H0U7, A0A0D3H3J8, A0A0D3H4T4, A0A0D3HFX5, A0A0D3HK28, A0A0D3HSI8, A0A0D3HUR4
RAB geranylgeranylation, and Rab GDI protein: A0A0D3EKB3, A0A0D3EM68, A0A0D3EQ57, A0A0D3ERW7, A0A0D3ESK6, A0A0D3ESK9, A0A0D3ETA8, A0A0D3EW90, A0A0D3F4E7, A0A0D3F4T6, A0A0D3F5N2, A0A0D3F8C0, A0A0D3FDX4, A0A0D3FEV2, A0A0D3FEX5, A0A0D3FEX6, A0A0D3FGI6, A0A0D3FGV1, A0A0D3FLR9, A0A0D3FM57, A0A0D3FQP8, A0A0D3FR84, A0A0D3FR86, A0A0D3FW86, A0A0D3FWW4, A0A0D3G2A5, A0A0D3G2A6, A0A0D3G5R5, A0A0D3G6A7, A0A0D3G7Q0, A0A0D3G8M5, A0A0D3GJV9, A0A0D3GK40, A0A0D3GNB8, A0A0D3GPG6, A0A0D3GR84, A0A0D3GTY6, A0A0D3H073, A0A0D3H228, A0A0D3HBC1, A0A0D3HC40, A0A0D3HD25, A0A0D3HE40, A0A0D3HEC1, A0A0D3HLN7, A0A0D3HME5
Mixed, incl. Leucine rich repeat, and Pollen receptor-like kinase 1-6/SFR4-like: A0A0D3EJL8, A0A0D3EQX6, A0A0D3ER28, A0A0D3EVI5, A0A0D3EVM0, A0A0D3F0U9, A0A0D3F0V2, A0A0D3F1F3, A0A0D3FA07, A0A0D3FEP4, A0A0D3FI43, A0A0D3FI65, A0A0D3FJH3, A0A0D3FP93, A0A0D3FPM8, A0A0D3G0C0, A0A0D3G0Z5, A0A0D3G553, A0A0D3G5S5, A0A0D3G8Z5, A0A0D3G903, A0A0D3G912, A0A0D3GBN8, A0A0D3GDM1, A0A0D3GHT6, A0A0D3GI65, A0A0D3GIZ8, A0A0D3GJI8, A0A0D3GK77, A0A0D3GM09, A0A0D3GMD4, A0A0D3GMP9, A0A0D3GNN4, A0A0D3GQR3, A0A0D3GT81, A0A0D3GTK5, A0A0D3GV07, A0A0D3GXB0, A0A0D3GZ93, A0A0D3H0S6, A0A0D3H0U7, A0A0D3H3J8, A0A0D3H4T4, A0A0D3HFX5, A0A0D3HK28, A0A0D3HSI8
RAB geranylgeranylation: A0A0D3EKB3, A0A0D3EM68, A0A0D3EQ57, A0A0D3ESK6, A0A0D3ESK9, A0A0D3F4E7, A0A0D3F8C0, A0A0D3FEV2, A0A0D3FEX5, A0A0D3FEX6, A0A0D3FGV1, A0A0D3FQP8, A0A0D3FR86, A0A0D3FW86, A0A0D3FWW4, A0A0D3G2A5, A0A0D3G2A6, A0A0D3G5R5, A0A0D3G7Q0, A0A0D3G8M5, A0A0D3GJV9, A0A0D3GNB8, A0A0D3GPG6, A0A0D3GR84, A0A0D3GTY6, A0A0D3H228, A0A0D3HBC1, A0A0D3HC40, A0A0D3HD25, A0A0D3HEC1, A0A0D3HLN7, A0A0D3HME5
Mixed, incl. Prenylation, and Rab GDI protein: A0A0D3EKB3, A0A0D3EM68, A0A0D3EQ57, A0A0D3ESK6, A0A0D3ESK9, A0A0D3F4E7, A0A0D3F8C0, A0A0D3FEV2, A0A0D3FEX5, A0A0D3FEX6, A0A0D3FGV1, A0A0D3FQP8, A0A0D3FWW4, A0A0D3G2A6, A0A0D3G5R5, A0A0D3G7Q0, A0A0D3G8M5, A0A0D3GJV9, A0A0D3GNB8, A0A0D3GPG6, A0A0D3GR84, A0A0D3H228, A0A0D3HBC1, A0A0D3HC40, A0A0D3HEC1, A0A0D3HLN7, A0A0D3HME5
Prenylation, and Rab GDI protein: A0A0D3EKB3, A0A0D3EM68, A0A0D3EQ57, A0A0D3ESK6, A0A0D3ESK9, A0A0D3FEV2, A0A0D3FEX5, A0A0D3FEX6, A0A0D3FGV1, A0A0D3FWW4, A0A0D3GJV9, A0A0D3GPG6, A0A0D3GR84, A0A0D3HBC1, A0A0D3HC40, A0A0D3HEC1, A0A0D3HLN7, A0A0D3HME5
Mixed, incl. Rab geranylgeranyltransferase activity, and Rab GDI protein: A0A0D3EKB3, A0A0D3EM68, A0A0D3ESK6, A0A0D3FEX5, A0A0D3FGV1, A0A0D3FWW4, A0A0D3GJV9, A0A0D3GR84, A0A0D3HEC1, A0A0D3HLN7
Mixed, incl. Pollen receptor-like kinase 1-6/SFR4-like, and Regulation of meristem growth: A0A0D3EJL8, A0A0D3EQX6, A0A0D3ER28, A0A0D3EVM0, A0A0D3F0V2, A0A0D3FA07, A0A0D3FEP4, A0A0D3FI43, A0A0D3FI65, A0A0D3FJH3, A0A0D3FP93, A0A0D3FPM8, A0A0D3G0Z5, A0A0D3G553, A0A0D3G5S5, A0A0D3G8Z5, A0A0D3G903, A0A0D3G912, A0A0D3GBN8, A0A0D3GI65, A0A0D3GIZ8, A0A0D3GJI8, A0A0D3GK77, A0A0D3GM09, A0A0D3GMD4, A0A0D3GMP9, A0A0D3GNN4, A0A0D3GQR3, A0A0D3GTK5, A0A0D3GV07, A0A0D3GZ93, A0A0D3H0S6, A0A0D3H0U7, A0A0D3H3J8, A0A0D3H4T4, A0A0D3HFX5, A0A0D3HK28, A0A0D3HSI8
Mixed, incl. Rab GDI protein, and Protein prenyltransferase, alpha subunit: A0A0D3EKB3, A0A0D3ESK6, A0A0D3FEX5, A0A0D3FGV1, A0A0D3GR84
